Pathway: Carbon fixation in photosynthetic organisms - Flagellimonas oceani
KEGG pathway mut00710
Organism: Flagellimonas oceani (Prokaryotes > Bacteria > Bacteroidota > Flagellimonas)
The steps and any description are KEGG's general ones. This genome's genes are matched to them by orthology.
Class: Metabolism > Energy metabolism

CAM (Crassulacean acid metabolism), dark (module M00168, complete in this genome):
(1) Phosphoenolpyruvate + CO2 => Oxaloacetate. Orthophosphate + Oxaloacetate <=> H2O + Phosphoenolpyruvate + CO2 (R00345, EC 4.1.1.31). Catalysed by phosphoenolpyruvate carboxylase: GVT53_01515.
(2) Oxaloacetate => (S)-Malate. (S)-Malate + NAD+ <=> Oxaloacetate + NADH + H+ (R00342, EC 1.1.1.37). Catalysed by malate dehydrogenase: mdh (GVT53_12755).

Reductive pentose phosphate cycle (Calvin cycle) (module M00165, partly present):
(1) CO2 + D-Ribulose 1,5-bisphosphate => 3-Phospho-D-glycerate. Reaction R00024. No gene is listed for this step.
(2) 3-Phospho-D-glycerate => 3-Phospho-D-glyceroyl phosphate. ATP + 3-Phospho-D-glycerate <=> ADP + 3-Phospho-D-glyceroyl phosphate (R01512, EC 2.7.2.3). Catalysed by phosphoglycerate kinase: GVT53_17365.
(3) 3-Phospho-D-glyceroyl phosphate => D-Glyceraldehyde 3-phosphate. D-Glyceraldehyde 3-phosphate + Orthophosphate + NAD+ <=> 3-Phospho-D-glyceroyl phosphate + NADH + H+ (R01061, EC 1.2.1.12, 1.2.1.59). Catalysed by glyceraldehyde 3-phosphate dehydrogenase (phosphorylating): gap (GVT53_01350), GVT53_04365, gap (GVT53_05615), GVT53_08865; glyceraldehyde-3-phosphate dehydrogenase (NAD(P)+) (phosphorylating): GVT53_06155, GVT53_12320. Alternatively: D-Glyceraldehyde 3-phosphate + Orthophosphate + NADP+ <=> 3-Phospho-D-glyceroyl phosphate + NADPH + H+ (R01063, EC 1.2.1.59). Catalysed by glyceraldehyde-3-phosphate dehydrogenase (NAD(P)+) (phosphorylating): GVT53_06155, GVT53_12320.
(4) D-Glyceraldehyde 3-phosphate <=> Glycerone phosphate (R01015, EC 5.3.1.1). Catalysed by triosephosphate isomerase (TIM): GVT53_12605.
(5) D-Glyceraldehyde 3-phosphate + Glycerone phosphate => D-Fructose 1,6-bisphosphate. D-Fructose 1,6-bisphosphate <=> Glycerone phosphate + D-Glyceraldehyde 3-phosphate (R01068, EC 4.1.2.13). Catalysed by fructose-bisphosphate aldolase, class II: fbaA (GVT53_01055), GVT53_10565; fructose-bisphosphate aldolase, class I: GVT53_06150, GVT53_12325.
(6) D-Fructose 1,6-bisphosphate => D-Fructose 6-phosphate. D-Fructose 1,6-bisphosphate + H2O <=> D-Fructose 6-phosphate + Orthophosphate (R00762, EC 3.1.3.11). Catalysed by fructose-1,6-bisphosphatase I: fbp (GVT53_18990).
(7) D-Fructose 6-phosphate + D-Glyceraldehyde 3-phosphate <=> D-Erythrose 4-phosphate + D-Xylulose 5-phosphate (R01067, EC 2.2.1.1). Catalysed by transketolase: GVT53_03005, GVT53_03010, tkt (GVT53_19325).
(8) D-Erythrose 4-phosphate + Glycerone phosphate => Sedoheptulose 1,7-bisphosphate. Sedoheptulose 1,7-bisphosphate <=> Glycerone phosphate + D-Erythrose 4-phosphate (R01829, EC 4.1.2.13). Catalysed by fructose-bisphosphate aldolase, class II: fbaA, GVT53_10565; fructose-bisphosphate aldolase, class I: GVT53_06150, GVT53_12325.
(9) From the product of step 7: D-Erythrose 4-phosphate + D-Fructose 6-phosphate => Sedoheptulose 7-phosphate + D-Glyceraldehyde 3-phosphate. Sedoheptulose 7-phosphate + D-Glyceraldehyde 3-phosphate <=> D-Erythrose 4-phosphate + D-Fructose 6-phosphate (R08575, EC 2.2.1.2). Catalysed by transaldolase: fsa (GVT53_08515), tal (GVT53_19330).
(10) From the product of step 8: Sedoheptulose 1,7-bisphosphate => Sedoheptulose 7-phosphate. Reaction R01845. No gene is listed for this step.
(11) Sedoheptulose 7-phosphate + D-Glyceraldehyde 3-phosphate <=> D-Ribose 5-phosphate + D-Xylulose 5-phosphate (R01641, EC 2.2.1.1). Catalysed by transketolase: GVT53_03005, GVT53_03010, tkt.
(12) D-Ribose 5-phosphate <=> D-Ribulose 5-phosphate (R01056, EC 5.3.1.6). Catalysed by ribose 5-phosphate isomerase A: rpiA (GVT53_04270); ribose 5-phosphate isomerase B: rpiB (GVT53_17225).
(13) From the product of step 11: D-Xylulose 5-phosphate => D-Ribulose 5-phosphate. D-Ribulose 5-phosphate <=> D-Xylulose 5-phosphate (R01529, EC 5.1.3.1). Catalysed by ribulose-phosphate 3-epimerase: GVT53_01010.
(14) D-Ribulose 5-phosphate => D-Ribulose 1,5-bisphosphate. Reaction R01523. No gene is listed for this step.

Further reactions:
Oxaloacetate => Phosphoenolpyruvate. ATP + Oxaloacetate <=> ADP + Phosphoenolpyruvate + CO2 (R00341, EC 4.1.1.49). Catalysed by phosphoenolpyruvate carboxykinase (ATP): pckA (GVT53_12485), pckA (GVT53_15400), pckA (GVT53_20365).
(S)-Malate <=> Pyruvate + CO2. (S)-Malate + NADP+ <=> Pyruvate + CO2 + NADPH + H+ (R00216, EC 1.1.1.40). Catalysed by malate dehydrogenase (oxaloacetate-decarboxylating)(NADP+): GVT53_20755.

Modules complete in this genome:
CAM (Crassulacean acid metabolism), dark (M00168)
